(R)-pantothenate biosynthesis in Parabacteroides goldsteinii dnLKV18

Class: Cofactor biosynthesis. Proteins placed by automatic annotation (unreviewed entries).

Sub-pathway: (R)-pantoate from 3-methyl-2-oxobutanoate
Step 1 of 2: 3-methyl-2-oxobutanoate hydroxymethyltransferase (EC 2.1.2.11). Genes: panB (C803_00415, S0GLZ9)
  (6R)-5,10-methylene-5,6,7,8-tetrahydrofolate + 3-methyl-2-oxobutanoate + H2O = 2-dehydropantoate + (6S)-5,6,7,8-tetrahydrofolate [RHEA:11824]
Step 2 of 2: 2-dehydropantoate 2-reductase (EC 1.1.1.169). Genes: C803_01823 (S0GPZ4)
  (R)-pantoate + NADP(+) = 2-dehydropantoate + NADPH + H(+) [RHEA:16233]

Sub-pathway: beta-alanine from L-aspartate
Step 1 of 1: aspartate 1-decarboxylase (EC 4.1.1.11). Genes: panD (C803_05184, S0GKQ4)
  L-aspartate + H(+) = beta-alanine + CO2 [RHEA:19497]

Sub-pathway: (R)-pantothenate from (R)-pantoate and beta-alanine
Step 1 of 1: pantoate--beta-alanine ligase (AMP-forming) (EC 6.3.2.1). Genes: panC (C803_05183, S0GF05)
  (R)-pantoate + beta-alanine + ATP = (R)-pantothenate + AMP + diphosphate + H(+) [RHEA:10912]
